One subsystem of AGORA2 Citrobacter rodentium ICC168, a genome-scale metabolic model of Citrobacter rodentium ICC168, version 2.01: 11 reactions and 18 genes.

- (S)-propane-1,2-diol → H2O + Propanal in the cytosol. S Propane 1 2 diol dehydratase (EC 4.2.1.28), encoded by ROD_RS10535 or ROD_RS10545 or ROD_RS10540.
- Acetoacetate + ATP + CoA → Acetoacetyl-CoA + AMP + Diphosphate in the cytosol. Acetoacetyl Coenzyme A:Acetate Coa-Transferase (EC 6.2.1.16), encoded by ROD_RS09130 and unknown gene.
- 2-Oxobutanoate + CoA → Formate + Propanoyl-CoA in the cytosol. 2-Oxobutanoate formate lyase (EC 2.3.1.54), encoded by (ROD_RS23530 or ROD_RS18750 or ROD_RS04205 or ROD_RS04965) or ROD_RS23530.
- H2O + Oxaloacetate + Propanoyl-CoA → 2-methylcitrate(3-) + CoA + H+ in the cytosol. 2-Methylcitrate Synthase (EC 2.3.3.5), encoded by ROD_RS02000.
- 2-methylcitrate(3-) → (Z)-but-2-ene-1,2,3-tricarboxylate + H2O in the cytosol. 2-methylcitrate dehydratase (EC 4.2.1.79), encoded by ROD_RS02005.
- (Z)-but-2-ene-1,2,3-tricarboxylate + H2O ⇌ (2S,3R)-3-hydroxybutane-1,2,3-tricarboxylate in the cytosol. 2-Methylisocitrate Dehydratase (EC 4.2.1.99), encoded by ROD_RS08560.
- (2S,3R)-3-hydroxybutane-1,2,3-tricarboxylate ⇌ Pyruvate + Succinate in the cytosol. methylisocitrate lyase (EC 4.1.3.30), encoded by ROD_RS01995.
- phosphate + Propanoyl-CoA → CoA + Propanoyl phosphate in the cytosol. Phosphate acetyltransferase (EC 2.3.1.8), encoded by ROD_RS13325.
- ADP + Propanoyl phosphate ⇌ ATP + Propionate in the cytosol. Propionate kinase (EC 2.7.2.1), encoded by (ROD_RS23525 or ROD_RS13320) or ROD_RS23525 or ROD_RS10620.
- ATP + CoA + Propionate → ADP + phosphate + Propanoyl-CoA in the cytosol. Acetate Coenzyme A Ligase (ADP-Forming) (EC 6.2.1.13), encoded by ROD_RS17030 and ROD_RS02010.
- ATP + CoA + Propionate → AMP + Propanoyl-CoA + Diphosphate in the cytosol. Acetyl Coenzyme A Synthase (Propionate) (EC 6.2.1.17), encoded by ROD_RS02010.

Genes: ROD_RS10535, ROD_RS10545, ROD_RS10540, ROD_RS09130, ROD_RS17030, ROD_RS02010, ROD_RS02005, ROD_RS01995, ROD_RS02000, ROD_RS08560, ROD_RS23530, ROD_RS18750, ROD_RS04205, ROD_RS04965, ROD_RS23525, ROD_RS13320, ROD_RS10620, ROD_RS13325

Subsystem: Propanoate metabolism